EMBL GEMs Desulfovibrio bizertensis DSM 18034, a genome-scale metabolic model of Desulfovibrio bizertensis DSM 18034: subsystems with one or two reactions
The model file names no subsystems; reactions are grouped by the subsystem or pathway that their identifiers have in BiGG, VMH, KEGG or MetaCyc, so a group may be only a fragment of its pathway.

Carbohydrate Metabolism
- (S)-2-Acetolactate + H+ -> CO2 + R Acetoin in the cytosol. Acetolactate decarboxylase (EC 4.1.1.5), no gene assigned.

Vitamins & Cofactor Biosynthesis
- Acyl carrier protein + H2O -> Apoprotein + H+ + Pantetheine 4'-phosphate in the cytosol. [acyl-carrier-protein] phosphodiesterase (EC 3.1.4.14), encoded by WP_078685550.1.

Propanoate metabolism
- ATP + CoA + Propionate (n-C3:0) -> AMP + Propanoyl-CoA + Diphosphate in the cytosol. Acetyl-CoA synthase (propionate) (EC 6.2.1.17), encoded by WP_078683405.1 or WP_078686093.1.

Nucleotides and nucleic acids
- ATP + Deoxycytidine -> ADP + DCMP + H+ in the cytosol. Deoxycytidine kinase (EC 2.7.1.145, 2.7.1.213, 2.7.1.74), no gene assigned.
- ATP + 2-(Formamido)-N1-(5-phospho-D-ribosyl)acetamidine -> ADP + 5-amino-1-(5-phospho-D-ribosyl)imidazole + H+ + Phosphate in the cytosol. Phosphoribosylaminoimidazole synthetase (EC 6.3.3.1), encoded by WP_078684335.1.

Purine synthesis
- Adenosine + GTP -> AMP + GDP + H+ in the cytosol. Adenosine kinase, encoded by WP_078683915.1.
- Adenosine + DGTP -> AMP + DGDP + H+ in the cytosol. Adenosine kinase, encoded by WP_078683915.1.

Tryptophan metabolism
- H2O + NAD+ + Indole 3 acetaldehyde -> 2 H+ + NADH + Indole 3 acetate in the cytosol. Aldehyde dehydrogenase (indole-3-acetaldehyde, NAD) (EC 1.2.1.3), no gene assigned.
- 2-Oxoglutarate + L-Tryptophan <-> L-Glutamate + Indolepyruvate in the cytosol. Tryptophan transaminase (EC 2.6.1.27), encoded by WP_078683716.1.

Purine metabolism
- Allantoin [extracellular space] + H+ [extracellular space] <-> Allantoin [cytosol] + H+ [cytosol]. Allantoin transport in via proton symport, encoded by WP_078683518.1.
- ATP + Deoxyadenosine -> ADP + DAMP + H+ in the cytosol. Deoxyadenosine kinase (EC 2.7.1.76), no gene assigned.

Alternate Carbon and Nitrogen source, Amines and Polyamines Metabolism
- Betaine aldehyde + H2O + NADP+ -> Glycine betaine + 2 H+ + NADPH in the cytosol. Betaine-aldehyde dehydrogenase (EC 1.2.1.8), no gene assigned.
- H2O + Choline sulfate -> Choline + H+ + Sulfate in the cytosol. CHOLINE-SULFATASE-RXN (EC 3.1.6.6), encoded by WP_078684133.1.

Other Amino Acid Metabolism
- Choline + NAD+ -> Betaine aldehyde + H+ + NADH in the cytosol. Choline dehydrogenase (EC 1.1.1.1), encoded by WP_078684349.1.
- L-Alanine + Reduced glutathione -> Cys-Gly + 5 L Glutamyl L alanine in the cytosol. G glutamyltransferase (EC 2.3.2.2), no gene assigned.

Secondary transporters
- H+ [extracellular space] + Chorismate [extracellular space] <-> Chorismate [cytosol] + H+ [cytosol]. Chorismate transport inout via proton symport, no gene assigned.
- H+ [extracellular space] + D-Sorbitol [extracellular space] -> H+ [cytosol] + D-Sorbitol [cytosol]. D sorbitol transport in via proton symport, no gene assigned.

Folate biosynthesis
- Dihydroneopterin -> Glycolaldehyde + 2 Amino 4 hydroxy 6 hydroxymethyl 7 8 dihydropteridine in the cytosol. Dihydroneopterin aldolase, no gene assigned.
- Chorismate + Ammonium -> 4-amino-4-deoxychorismate + H2O in the cytosol. PABB (EC 2.6.1.85), encoded by WP_078685122.1.

UTP/CTP de novo Synthesis
- (S)-Dihydroorotate + Menaquinone 6 <-> Orotate + Menaquinol 6 in the cytosol. DHORD3 (EC 1.3.3.1), no gene assigned.

Fatty Acid Metabolism
- 3 H+ + Hexadecanoate (n-C16:0) + Malonyl-CoA + 2 NADPH -> CO2 + CoA + H2O + 2 NADP+ + Octadecanoate (n-C18:0) in the cytosol. Fatty acid synthase  n C180 (EC 2.3.1.85), no gene assigned.
- ATP + 9 CoA + 8 FAD + 8 H2O + 8 NAD+ + Octadecanoate (n-C18:0) -> 9 Acetyl-CoA + AMP + 8 FADH2 + 8 H+ + 8 NADH + Diphosphate in the cytosol. Fatty acid oxidation (octadecanoate), no gene assigned.

Methane metabolism
- Formate + NAD+ -> CO2 + NADH in the cytosol. Formate dehydrogenase (EC 1.2.1.2), encoded by WP_078684547.1 and WP_078685731.1.

Wood Ljungadhl Pathway
- CO2 + H+ + Ferredoxin (reduced form 4:2) -> Formate + Ferredoxin (oxidized form 4:2) in the cytosol. Formate Dehydrogenase(Ferredoxin dependent), encoded by WP_078684425.1 or WP_078686077.1.

Phosphate and sulfur
- Methanesulfonate + O2 + Flavin mononucleotide reduced -> Formaldehyde + FMN + H+ + H2O + Sulfite in the cytosol. FmnRD dependent monooxygenase  methanesulfonate, no gene assigned.
- 4 H+ + 3 NADPH + Sulfite -> 3 H2O + Hydrogen sulfide + 3 NADP+ in the cytosol. Sulfite reductase  NADPH2 (EC 1.8.1.2), no gene assigned.

Membrane bioenergetics
- FMN + H+ + NADPH -> NADP+ + Flavin mononucleotide reduced in the cytosol. FMN reductase  NADPH dependent, encoded by WP_078685714.1.

Photosynthesis
- H+ + NADP+ + 2 Reduced ferredoxin <-> NADPH + 2 Oxidized ferredoxin in the cytosol. Ferredoxin---NADP+ reductase (EC 1.18.1.2), no gene assigned.

Glycine, serine and threonine metabolism
- Glycine + H+ + Lipoylprotein -> CO2 + S Aminomethyldihydrolipoylprotein in the cytosol. Glycine-cleavage complex (EC 1.4.4.2), no gene assigned.

One carbon pool by folate
- 5,6,7,8-Tetrahydrofolate + S Aminomethyldihydrolipoylprotein -> 5,10-Methylenetetrahydrofolate + Ammonium + Dihydrolipolprotein in the cytosol. Glycine cleavage complex (EC 2.1.2.10), encoded by WP_078684786.1.

Putative Transporters
- D-Glucarate [extracellular space] + H+ [extracellular space] <-> D-Glucarate [cytosol] + H+ [cytosol]. D-glucarate transport via proton symport, reversible, no gene assigned.
- 4-Aminobutanoate [cytosol] + L-Glutamate [extracellular space] <-> L-Glutamate [cytosol] + 4-Aminobutanoate [extracellular space]. 4-aminobutyrate/glutamate antiport, no gene assigned.

Glyoxylate Metabolism
- ATP + (R)-Glycerate -> 3-Phospho-D-glycerate + ADP + H+ in the cytosol. Glycerate kinase (EC 2.7.1.31), no gene assigned.

Glyoxylate and dicarboxylate metabolism
- Glycolate + O2 -> Glyoxylate + Hydrogen peroxide in the cytosol. Glycolate oxidase (EC 1.1.3.15), encoded by WP_078683650.1 or WP_078684450.1.

Nitrite metabolism
- 2 H+ + NADH + Hydroxylamine -> H2O + NAD+ + Ammonium in the cytosol. Hydroxylamine reductase (EC 1.7.99.1), encoded by WP_078684439.1.

Tyrosine metabolism
- 2-Hydroxyhepta-2-4-dienedioate <-> 2-Oxohept-3-ene-1,7-dioate in the cytosol. 2-hydroxyhepta-2,4-diene-1,7-dioate isomerase, encoded by WP_078684356.1.
- H2O + 2-Oxohept-3-ene-1,7-dioate -> 2,4-Dihydroxyhept-2-enedioate in the cytosol. 2-oxo-hept-3-ene-1,7-dioate hydratase (EC 4.2.1.-), no gene assigned.

Central Metabolism
- Myo-Inositol + NAD+ -> H+ + NADH + 2-Inosose in the cytosol. Inositol 2-dehydrogenase (EC 1.1.1.18), encoded by WP_078683882.1.
- 2-Oxoglutarate + CoA + Ferredoxin (oxidized form 4:2) -> CO2 + H+ + Succinyl-CoA + Ferredoxin (reduced form 4:2) in the cytosol. 2-ketoglutarate ferredoxin oxidoreductase, encoded by WP_078684502.1 and WP_078684503.1 and WP_078684504.1 and WP_078684505.1.

Channel-type facilitator
- Potassium [cytosol] + H+ [extracellular space] -> H+ [cytosol] + Potassium [extracellular space]. Potassium transport out via proton antiport, encoded by WP_078685090.1 or WP_078685093.1 or WP_078685094.1.

Starch and sucrose metabolism
- H2O + Maltose -> 2 D-Glucose in the cytosol. Alpha glucosidase (EC 3.2.1.20), encoded by WP_078685282.1.

Other
- H+ + Ammonia <-> Ammonium in the cytosol. Ammomnium proton dissociation, spontaneous (no gene).

Biomass and maintenance functions
- ATP + H2O -> ADP + H+ + Phosphate in the cytosol. Nucleoside-triphosphatase (ATP) (EC 3.6.4.9), encoded by WP_078683827.1 or WP_078685492.1 or WP_078685661.1.
- ATP + H2O -> ADP + H+ + Phosphate in the cytosol. ATP maintenance requirement (EC 3.6.1.15, 3.6.1.3, 3.6.1.5), spontaneous (no gene).

Nitrate Reduction Pathway
- 5 H+ + Nitrite + 2 Ferredoxin (reduced form 4:2) -> H2O + 2 Ferredoxin (oxidized form 4:2) + Hydroxylamine in the cytosol. Nitrite Reductase (hydroxylamine forming), no gene assigned.

Glutathione metabolism
- ATP + 2 H2O + 5-Oxoproline -> ADP + L-Glutamate + H+ + Phosphate in the cytosol. 5-Oxoproline amidohydrolase (ATP-hydrolysing) (ir) (EC 3.5.2.9), encoded by WP_078685176.1.

Alanine, aspartate and glutamate metabolism
- Pyruvate + L-Serine <-> L-Alanine + Hydroxypyruvate in the cytosol. Serine-pyruvate aminotransferase (EC 2.6.1.51), encoded by WP_078686138.1.

Oxidoreduction of electron transfer metabolites
- H+ + NADPH + Succinyl-CoA <-> CoA + NADP+ + Succinic semialdehyde in the cytosol. Succinyl-coA reductase (NADPH) (EC 1.2.1.76), no gene assigned.

SUCC transport
- ATP [cytosol] + H2O [cytosol] + Succinate [extracellular space] -> ADP [cytosol] + H+ [cytosol] + Phosphate [cytosol] + Succinate [cytosol]. Succinate transport via ABC system, encoded by WP_078684068.1.

FUM transport
- Succinate [cytosol] + Fumarate [extracellular space] <-> Fumarate [cytosol] + Succinate [extracellular space]. Succinate:fumarate antiporter, encoded by WP_078685627.1.

Lipopolysaccharide biosynthesis
- DTDP-L-rhamnose + NADP+ <-> DTDP-4-dehydro-6-deoxy-L-mannose + H+ + NADPH in the cytosol. DTDP-4-dehydrorhamnose reductase (EC 1.1.1.133), encoded by WP_078685493.1.

Cofactor and Prosthetic Group Metabolism
- Hydrogen peroxide + Reduced thioredoxin -> 2 H2O + Oxidized thioredoxin in the cytosol. Hydrogen peroxide reductase (thioredoxin) (EC 1.11.1.16), encoded by WP_078684123.1 and WP_078684690.1.

ATP-driven transport
- ATP [cytosol] + H2O [cytosol] + L-Threonine [extracellular space] -> ADP [cytosol] + H+ [cytosol] + Phosphate [cytosol] + L-Threonine [cytosol]. L-threonine transport via ABC system, encoded by WP_078686145.1 and WP_078686146.1 and WP_078686147.1 and WP_078686148.1 and WP_078686149.1.

Thiamine metabolism
- H2O + Thiamin -> 4-Amino-5-hydroxymethyl-2-methylpyrimidine + 4-Methyl-5-(2-hydroxyethyl)-thiazole + H+ in the cytosol. Thiaminase (EC 3.5.99.2), no gene assigned.

Sulfur metabolism
- 2 Reduced glutathione + Thiosulfate <-> Oxidized glutathione + Hydrogen sulfide + Sulfite in the cytosol. Thiosulfate Reductase (EC 2.8.1.3), no gene assigned.